Carbohydrate-active enzymes of one genome, by CAZy family (locus or protein name [GenBank protein]).
Glycoside Hydrolases (GH) in 11 proteins; GlycosylTransferases (GT) in 22 proteins; Carbohydrate Esterases (CE) in 1 proteins; Carbohydrate-Binding Modules (CBM) in 4 proteins

GH1
  HJH98_08560 (LacG) [QRL15303.1]
GH13
  HJH98_05645 [QRL14800.1]
GH25
  HJH98_11485 [QRL15822.1]
GH32
  HJH98_07835 [QRL15911.1]
GH73
  HJH98_09050 [QRL15397.1]
  HJH98_06885 [QRL15036.1]
  HJH98_03525 [QRL14392.1]
  HJH98_10705 [QRL15700.1]
GH170
  HJH98_09085 [QRL15404.1]
GHnc
  HJH98_10210 [QRL15608.1]
  HJH98_08105 [QRL15222.1]
GT2
  HJH98_09365 [QRL15455.1]
  HJH98_02215 [QRL14156.1]
  HJH98_01920 [QRL14098.1]
GT4
  HJH98_01500 [QRL14022.1]
  HJH98_05445 (BshA) [QRL14761.1]
  HJH98_09345 [QRL15451.1]
  HJH98_11225 [QRL15777.1]
  HJH98_09800 [QRL15533.1]
  HJH98_10760 (GtfA) [QRL15710.1]
  HJH98_00295 (GtfA) [QRL13809.1]
  HJH98_11590 [QRL15843.1]
GT8
  HJH98_00300 (GtfB) [QRL13810.1]
  HJH98_10755 (GtfB) [QRL15709.1]
GT26
  HJH98_01900 [QRL14094.1]
GT28
  HJH98_05270 [QRL14731.1]
  HJH98_03370 [QRL14366.1]
GT51
  HJH98_07435 (SgtB) [QRL15101.1]
  HJH98_06705 [QRL15001.1]
  HJH98_05405 [QRL14753.1]
GT119
  HJH98_03835 [QRL14452.1]
  HJH98_08050 [QRL15212.1]
GTnc
  HJH98_10545 [QRL15673.1]
CE9
  HJH98_02200 (NagA) [QRL14153.1]
CBM50
  HJH98_05545 (EbpS) [QRL14781.1]
  HJH98_02505 [QRL14209.1]
CBM50+CBM50
  HJH98_02010 [QRL14115.1]
CBM50+CBM50+CBM50
  HJH98_11230 (AaE) [QRL15778.1]

Together, these records describe Staphylococcus epidermidis HD27N1.